Nitrate reduction (assimilation) in Trematosphaeria pertusa

Class: Nitrogen metabolism. Proteins placed by automatic annotation (unreviewed entries).

Member: nitrite reductase [NAD(P)H] (EC 1.7.1.4); nitrite reductase (NADH) (EC 1.7.1.15). Genes: BU26DRAFT_432980 (A0A6A6I5V1)
  NH4(+) + 3 NAD(+) + 2 H2O = nitrite + 3 NADH + 5 H(+) [RHEA:24628]
  NH4(+) + 3 NADP(+) + 2 H2O = nitrite + 3 NADPH + 5 H(+) [RHEA:24632]
